EMBL GEMs Clostridium saccharobutylicum DSM 13864: genome-scale metabolic model of Clostridium saccharobutylicum DSM 13864
Built automatically with CarveMe from the RefSeq genome (Machado et al. 2018, PMID 30192979).

The model has 1426 reactions, 1040 metabolites and 798 genes. Metabolites by compartment: cytosol 714, extracellular space 174, periplasm 152.
The model file names no subsystems; reactions are grouped by the subsystem or pathway that their identifiers have in BiGG, VMH, KEGG or MetaCyc, so a group may be only a fragment of its pathway.

Subsystems (reactions, genes):
- Exchange and demand reactions: 175, 0
- Cell Envelope Biosynthesis: 107, 47
- Transport, Inner Membrane: 99, 55
- Transport: 98, 125
- Cofactor and Prosthetic Group Biosynthesis: 97, 87
- Glycerophospholipid metabolism: 93, 13
- Nucleotide Salvage Pathway: 92, 54
- Alternate Carbon Metabolism: 78, 79
- Transport, Outer Membrane Porin: 63, 1
- Membrane Lipid Metabolism: 48, 17
- Transport, extracellular: 36, 30
- Inorganic Ion Transport and Metabolism: 27, 15
- Arginine and proline metabolism: 25, 23
- Purine and Pyrimidine Biosynthesis: 23, 24
- Glycolysis / Gluconeogenesis: 19, 31
- Reactions with no subsystem: 19, 14
- Tyrosine, Tryptophan, and Phenylalanine Metabolism: 19, 26
- Valine, leucine, and isoleucine metabolism: 15, 13
- Methionine Metabolism: 14, 12
- Threonine and Lysine Metabolism: 13, 17
- Murein Biosynthesis: 12, 5
- Transport, Outer Membrane: 11, 1
- Pentose phosphate pathway: 11, 16
- Cysteine Metabolism: 10, 15
- Murein Recycling: 10, 4
- Histidine metabolism: 10, 15
- Carbohydrates and related molecules: 8, 4
- Pyruvate metabolism: 8, 8
- Citric Acid Cycle: 8, 9
- Folate Metabolism: 8, 6
- Amino acids and related molecules: 7, 5
- Alanine and Aspartate Metabolism: 7, 10
- Galactose metabolism: 6, 6
- Oxidative Phosphorylation: 6, 6
- NAD Metabolism: 6, 7
- Lipids: 5, 3
- Energy Metabolism: 5, 8
- Glycine and Serine Metabolism: 5, 11
- Anaplerotic Reactions: 5, 6
- Nitrogen metabolism: 5, 2
- Aromatic Compound degradation: 4, 1
- Starch and sucrose metabolism: 4, 3
- Butanoate metabolism: 4, 4
- Amino Acid Metabolism: 4, 6
- Valine, leucine and isoleucine degradation: 4, 2
- Methylglyoxal Metabolism: 4, 8
- Xylan Metabolism: 4, 2
- Fatty Acid Degradation: 3, 4
- Vitamins and Cofactor Biosynthesis: 3, 3
- Nucleotide Metabolism: 3, 3
- Glycerolipid metabolism: 3, 3
- ATP-driven transport: 3, 8
- Pyrimidine metabolism: 3, 3
- Fatty acid activation: 3, 1
- Membrane Metabolism: 3, 1
- Fatty Acid Metabolism: 3, 0
- Fructose and mannose metabolism: 3, 3
- Central Metabolism: 3, 6
- Sulfur metabolism: 2, 1
- Alanine, aspartate and glutamate metabolism: 2, 2
- cyanophycin metabolism: 2, 2
- Secondary transporters: 2, 2
- Folate biosynthesis: 2, 2
- Riboflavin metabolism: 2, 2
- Glucan Metabolism: 2, 2
- Glyoxylate and dicarboxylate metabolism: 2, 3
- Laminarine Metabolism: 2, 2
- Biomass and maintenance functions: 2, 3
- Nitrate Reduction Pathway: 2, 6
- Aromatic Compounds Degradation, B Ketoadipate pathway: 1, 0
- Benzoate degradation: 1, 1
- Urea cycle and metabolism of amino groups: 1, 1
- Vitamins & Cofactor Biosynthesis: 1, 1
- Pyruvate Met: 1, 1
- Thiamine metabolism: 1, 1
- IMP Biosynthesis: 1, 1
- Stickland Reaction: 1, 1
- Phenylalanine, tyrosine and tryptophan biosynthesis: 1, 2
- Coenzymes and prosthetic groups: 1, 1
- Cellulose Metabolism: 1, 1
- Phosphate and sulfur: 1, 0
- Membrane bioenergetics: 1, 1
- Photosynthesis: 1, 0
- Glutamate metabolism: 1, 2
- Glyoxylate Metabolism: 1, 1
- Calvin cycle/Pentose phosphate pathway: 1, 1
- Glutathione metabolism: 1, 1
- Nitrite metabolism: 1, 1
- 1 2 Propanediol Catabolism: 1, 1
- Nicotinate and nicotinamide metabolism: 1, 1
- Purine metabolism: 1, 1
- TCA cycle: 1, 1
- Starch metabolism: 1, 1
- Raffinose Metabolism: 1, 2
- Nucleotides: 1, 2
- Oxidoreduction of electron transfer metabolites: 1, 1
- Glycine, serine, alanine, and threonine metabolism: 1, 1
- Tryptophan metabolism: 1, 3
- Aminosugar metabolism: 1, 1

Biomass reaction Biomass reaction: 0.000215957 10-Formyltetrahydrofolate + 0.497466 L-Alanine + 0.000215957 S-Adenosyl-L-methionine + 0.286451 L-Arginine + 0.233442 L-Asparagine + 0.233442 L-Aspartate + 52.4155 ATP + 0.00504062 Calcium + 0.00504062 Chloride + 0.000557809 Coenzyme A + 9.68419e-05 Co2+ + 0.129292 CTP + 0.000686609 Cu2+ + 0.0886878 L-Cysteine + 0.0253397 DATP + 0.0261638 DCTP + 0.0261638 DGTP + 0.0253397 DTTP + 0.000215957 Flavin adenine dinucleotide oxidized + 0.00650293 Fe2+ + 0.00756142 Fe3+ + 0.254849 L-Glutamine + 0.254849 L-Glutamate + 0.59329 Glycine + 0.208303 GTP + 47.0666 H2O + 0.0917461 L-Histidine + 0.281354 L-Isoleucine + 0.189029 Potassium + 0.436303 L-Leucine + 0.332324 L-Lysine + 0.148832 L-Methionine + 0.00840103 Magnesium + 0.000215957 5,10-Methylenetetrahydrofolate + 0.000669178 Mn2+ + 9.68419e-05 Menaquinol 8 + 0.00177318 Nicotinamide adenine dinucleotide + 0.000432883 Nicotinamide adenine dinucleotide phosphate + 0.179414 L-Phenylalanine + 0.214074 L-Proline + 0.000215957 Pyridoxal 5'-phosphate + 0.000215957 Riboflavin + 0.208977 L-Serine + 0.004201 Sulfate + 0.000215957 5,6,7,8-Tetrahydrofolate + 0.000215957 Thiamine diphosphate + 0.245675 L-Threonine + 0.0550478 L-Tryptophan + 0.133541 L-Tyrosine + 0.0968419 Undecaprenyl-diphospho-N-acetylmuramoyl-(N-acetylglucosamine)-L-ala-D-glu-meso-2,6-diaminopimeloyl-D-ala-D-ala + 0.139553 UTP + 0.409798 L-Valine + 0.000330231 Zinc => 52.2462 ADP + 52.2462 H+ + 52.242 Phosphate + 0.749462 Diphosphate